A KEGG organism pathway
Organism: Zunongwangia profunda (Prokaryotes > Bacteria > Bacteroidota > Zunongwangia)
The steps and any description are KEGG's general ones. This genome's genes are matched to them by orthology.

[Genes]
ZPR_3855: preprotein translocase subunit SecY [K03076]
ZPR_1162: preprotein translocase subunit SecE [K03073]
ZPR_4157: preprotein translocase SecG subunit [K03075]
ZPR_3791: bifunctional preprotein translocase subunit SecD/SecF [K12257]
ZPR_0858: YajC family protein [K03210]
ZPR_2909: putative inner membrane protein translocase component YidC [K03217]
ZPR_1082: preprotein translocase subunit SecA [K03070; EC 7.4.2.8]
ZPR_3836: signal recognition particle protein [K03106; EC 3.6.5.4]
ZPR_1244: signal recognition particle-docking protein FtsY [K03110]
ZPR_3770: Sec-independent protein translocase protein TatA/E [K03116]
ZPR_0039: Sec-independent protein translocase protein TatA [K03116]
ZPR_1133: Sec-independent protein translocase protein TatC [K03118]
ZPR_1463: signal peptidase I [K03100; EC 3.4.21.89]
ZPR_4061: lipoprotein signal peptidase [K03101; EC 3.4.23.36]
ZPR_0178: lipoprotein signal peptidase [K03101; EC 3.4.23.36]

Name of this pathway: Protein export - Zunongwangia profunda
KEGG pathway zpr03060
Class: Genetic Information Processing > Folding, sorting and degradation
